# Cyanoamino acid metabolism - Lachnospiraceae bacterium KM106-2
KEGG pathway lbx00460
Organism: Lachnospiraceae bacterium KM106-2 (Prokaryotes > Bacteria > Clostridia > unclassified Lachnospiraceae)
Projected from a reference pathway through KEGG orthologs, so not all of it need apply to this organism.
Class: Metabolism > Metabolism of other amino acids

Reactions
L-Aspartate => L-Asparagine. ATP + L-Aspartate + Ammonia <=> AMP + Diphosphate + L-Asparagine (R00483, EC 6.3.1.1). Catalysed by aspartate--ammonia ligase: lbkm_2064.
L-Asparagine => L-Aspartate. L-Asparagine + H2O <=> L-Aspartate + Ammonia (R00485, EC 3.5.1.1). Catalysed by L-asparaginase: lbkm_2484.
Dhurrin => (S)-4-Hydroxymandelonitrile. Dhurrin + H2O <=> (S)-4-Hydroxymandelonitrile + beta-D-Glucose (R10035, EC 3.2.1.21). Catalysed by beta-glucosidase: lbkm_1478, lbkm_3431, lbkm_4015, lbkm_4044; beta-glucosidase: lbkm_1538.
Glycine <=> L-Serine. 5,10-Methylenetetrahydrofolate + Glycine + H2O <=> Tetrahydrofolate + L-Serine (R00945, EC 2.1.2.1). Catalysed by glycine hydroxymethyltransferase: lbkm_2745.
Prunasin => Mandelonitrile. Prunasin + H2O <=> Mandelonitrile + D-Glucose (R02558, EC 3.2.1.21). Catalysed by beta-glucosidase: lbkm_1478, lbkm_3431, lbkm_4015, lbkm_4044; beta-glucosidase: lbkm_1538.
Amygdalin => Prunasin. Prunasin + D-Glucose <=> Amygdalin + H2O (R02985, EC 3.2.1.21). Catalysed by beta-glucosidase: lbkm_1478, lbkm_3431, lbkm_4015, lbkm_4044; beta-glucosidase: lbkm_1538.
Lotaustralin => (2R)-2-Hydroxy-2-methylbutanenitrile. Lotaustralin + H2O <=> (2R)-2-Hydroxy-2-methylbutanenitrile + beta-D-Glucose (R10039, EC 3.2.1.21). Catalysed by beta-glucosidase: lbkm_1478, lbkm_3431, lbkm_4015, lbkm_4044; beta-glucosidase: lbkm_1538.
Linamarin => Acetone cyanohydrin. Linamarin + H2O <=> Acetone cyanohydrin + beta-D-Glucose (R10040, EC 3.2.1.21). Catalysed by beta-glucosidase: lbkm_1478, lbkm_3431, lbkm_4015, lbkm_4044; beta-glucosidase: lbkm_1538.
